AGORA2 Barnesiella viscericola DSM 18177: Plant polysaccharide degradation
Organism: Barnesiella viscericola DSM 18177
5 reactions and 2 genes.

- Arabinotriose + 2 H2O => 3 L-arabinose in the periplasm. arabinotriose arabinosidase, periplasmatic, no gene assigned.
- H2O + Melibiose => D-Galactose + D-glucose in the cytosol. a-galactosidase (melibiose) (EC 3.2.1.22), encoded by BARVI_RS12940 or BARVI_RS03110.
- H2O + Stachyose <=> D-Galactose + Raffinose in the cytosol. a-galactosidase (stachyose) (EC 3.2.1.22), encoded by BARVI_RS12940 or BARVI_RS03110.
- H2O + Raffinose => D-Galactose + Sucrose in the cytosol. Raffinose galactohydrolase (EC 3.2.1.22), encoded by BARVI_RS03110 or BARVI_RS12940.
- H2O + Sucrose => D-Fructose + D-glucose in the cytosol. sucrose hydrolyzing enzyme (EC 3.2.1.26), no gene assigned.

Genes: BARVI_RS12940, BARVI_RS03110